IMP biosynthesis via salvage pathway in Priestia megaterium QM B1551

Class: Purine metabolism. Proteins placed by automatic annotation (unreviewed entries).

Sub-pathway: IMP from hypoxanthine
Step 1 of 1: hypoxanthine phosphoribosyltransferase (EC 2.4.2.8). Genes: hpt (BMQ_0090, D5DVP1)
  IMP + diphosphate = hypoxanthine + 5-phospho-alpha-D-ribose 1-diphosphate [RHEA:17973]
  GMP + diphosphate = guanine + 5-phospho-alpha-D-ribose 1-diphosphate [RHEA:25424]
